Agfg2
Organism: Rattus norvegicus (translated from human by orthology)
Evidence: text mining, prediction, high-throughput screens or automatic expansion of pathway diagrams; not curated as such by hand
Identifier: A0A0G2K7G2

Text-mined or predicted regulation:
Fos (Protein c-Fos) regulates transcription of Agfg2 [ENCODE-proximal, PAZAR, DoRothEA confidence D; PMID 20139302]
Transcription factors without a cited paper, each regulates transcription of Agfg2: A0A8I5ZMQ8, Ets1, Gata3, Hnf4a, Tfap2c, Zfp263 [PAZAR, DoRothEA confidence D]; A6KC47 [HOCOMOCO, PAZAR, DoRothEA confidence C]; A6KID6, Cebpb, E2f6, Ep300, Jund, Max, Mxi1, Taf7, Tal1, Tbp [ENCODE-distal]; E2f4 [PAZAR, ReMap, DoRothEA confidence B]; Egr1 [ENCODE-distal, ENCODE-proximal, PAZAR, DoRothEA confidence D]; Foxk2, Hnf4g [ReMap, DoRothEA confidence D]; Gata2, Spi1 [ENCODE-distal, PAZAR, DoRothEA confidence D]; Nfya, Nfyb [ENCODE-proximal]; Tfdp1 [HOCOMOCO, ReMap, DoRothEA confidence C]